Glycerol degradation via glycerol kinase pathway in Gibbsiella quercinecans

Class: Polyol metabolism. Proteins placed by automatic annotation (unreviewed entries).

Sub-pathway: sn-glycerol 3-phosphate from glycerol
Step 1 of 1: glycerol kinase (EC 2.7.1.30). Genes: glpK (AWC35_12125, A0A250B1Q4)
  glycerol + ATP = sn-glycerol 3-phosphate + ADP + H(+) [RHEA:21644]

Sub-pathway: glycerone phosphate from sn-glycerol 3-phosphate (anaerobic route)
Step 1 of 1: glycerol-3-phosphate dehydrogenase (EC 1.1.5.3). Genes: AWC35_10540 (A0A250B0G3), glpB (AWC35_10535, A0A250B1A9)
  a quinone + sn-glycerol 3-phosphate = dihydroxyacetone phosphate + a quinol [RHEA:18977]
